Fatty acid beta-oxidation in Mycetocola zhadangensis

Class: Lipid metabolism. Proteins placed by automatic annotation (unreviewed entries).

Member: 3-hydroxyacyl-CoA dehydrogenase (EC 1.1.1.35). Genes: D9V28_04325 (A0A3L7J9D3)
  a (3S)-3-hydroxyacyl-CoA + NAD(+) = a 3-oxoacyl-CoA + NADH + H(+) [RHEA:22432]
